Organism: Amaranthus hypochondriacus
Source: AhypochondriacusCyc enzyme list, placed on PMN pathways by enzyme name (computationally predicted pathway/genome database)

Reaction steps:
1. GDP-α-D-mannose => GDP-4-dehydro-α-D-rhamnose + H2O (EC 4.2.1.47)
   enzyme: GDP-mannose 4,6-dehydratase, encoded by AH008594
2. GDP-4-dehydro-α-D-rhamnose => GDP-4-dehydro-6-deoxy-β-L-galactose (EC 5)
   enzyme: GDP-L-fucose synthase, encoded by AH000108
3. GDP-4-dehydro-6-deoxy-β-L-galactose + NADPH + H+ => GDP-β-L-fucose + NADP+ (EC 1)
   enzyme: GDP-L-fucose synthase, encoded by AH000108

Genes (2): AH008594, AH000108

This is the pathway GDP-L-fucose biosynthesis I (from GDP-D-mannose)

Identifier: PWY-66
Synonyms: GDP-L-fucose biosynthesis I (de novo synthesis)
Pathway class: GDP-sugar Biosynthesis
Linked pathways: GDP-α-D-mannose -> GDP-mannose biosynthesis; GDP-α-D-mannose -> GDP-mannose biosynthesis
Evidence in the reference record: experimental

Summary (from the reference record of this pathway):
General Information: L-Fucose is an important monosaccharide found in a diverse array of organisms. It is a carbohydrate component of bacterial lipopolysaccharides, mammalian and plant glycoproteins (such as the human antigenic glycoproteins or glycolipids of erythrocyte membranes) and various plant cell wall polysaccharides. It is found in xyloglucans and rhamnogalacturonans I and II. Fucosylation is performed by fucosyltransferases which require the activated form GDP-L-fucose (GDP-Fuc) as the donor substrate. The formation of UDP-Fuc occurs via two routes: a) a de novo synthesis route from GDP-D-mannose (this pathway), and b) a salvage pathway leading to the formation of UDP-Fuc from free L-fucose (GDP-L-fucose biosynthesis II (from L-fucose)). Key Notes on the Enzymes: The de novo synthesis of GDP-Fuc from GDP-D-mannose (GDP-Man) comprises three catalytic steps, a 4,6-dehydration, a 3,5-epimerization, and a 4-reduction. The first reaction step is catalyzed by GDP-D-mannose-4,6-dehydratase which involved the formation of the intermediate GDP-4-keto-6-deoxy-D-mannose. In Arabidopsis, the MUR1 encodes a protein which was shown to possess this catalytic activity. In Arabidopsis, E.coli and humans, the second and third reactions steps have been shown to be catalyzed by a single bifunctional polypeptide: GDP-4-keto-6-deoxymannose-3,5-epimerase-4-reductase [PMID 12881408, 9525924, 8910301]. The coexpression of Arabidopsis thaliana MUR1 and GER1 (encoding for GDP-4-keto-6-deoxymannose-3,5-epimerase-4-reductase) genes in yeast cells led to the production of GDP-Fuc from GDP-Man [PMID 12881408].
